Organism: Lentzea albida. Proteins placed by automatic annotation (unreviewed entries).

Sub-pathway: L-threonine from L-aspartate
Step 1 of 5: aspartate kinase (EC 2.7.2.4). Genes: SAMN04488000_101232 (A0A1H9ANC1)
  L-aspartate + ATP = 4-phospho-L-aspartate + ADP [RHEA:23776]
Step 2 of 5: aspartate-semialdehyde dehydrogenase (EC 1.2.1.11). Genes: asd (SAMN04488000_101233, A0A1H9AP62)
  L-aspartate 4-semialdehyde + phosphate + NADP(+) = 4-phospho-L-aspartate + NADPH + H(+) [RHEA:24284]
Step 3 of 5: homoserine dehydrogenase (EC 1.1.1.3). Genes: SAMN04488000_113103 (A0A1H9T4S3)
  L-homoserine + NAD(+) = L-aspartate 4-semialdehyde + NADH + H(+) [RHEA:15757]
  L-homoserine + NADP(+) = L-aspartate 4-semialdehyde + NADPH + H(+) [RHEA:15761]
Step 4 of 5: homoserine kinase (EC 2.7.1.39). Genes: thrB (SAMN04488000_113101, A0A1H9T308)
  L-homoserine + ATP = O-phospho-L-homoserine + ADP + H(+) [RHEA:13985]
Step 5 of 5: threonine synthase (EC 4.2.3.1). Genes: SAMN04488000_113102 (A0A1H9T2S2)
  O-phospho-L-homoserine + H2O = L-threonine + phosphate [RHEA:10840]

Pathway: L-threonine biosynthesis (amino-acid biosynthesis) in Lentzea albida.
